A KEGG organism pathway
Organism: Hyphomonadaceae bacterium UKL13-1 (Prokaryotes > Bacteria > Alphaproteobacteria > unclassified Hyphomonadaceae)
Genes are placed on KEGG's reference pathway by orthology. The organism may not use every step.

Reaction sequence 1:
1. L-Aspartate => 4-Phospho-L-aspartate. ATP + L-Aspartate <=> ADP + 4-Phospho-L-aspartate (R00480, EC 2.7.2.4). Catalysed by aspartate kinase: AEM38_04165.
2. 4-Phospho-L-aspartate => L-Aspartate 4-semialdehyde. L-Aspartate 4-semialdehyde + Orthophosphate + NADP+ <=> 4-Phospho-L-aspartate + NADPH + H+ (R02291, EC 1.2.1.11). Catalysed by aspartate-semialdehyde dehydrogenase: AEM38_13365.
3. L-Aspartate 4-semialdehyde => (2S,4S)-4-Hydroxy-2,3,4,5-tetrahydrodipicolinate. L-Aspartate 4-semialdehyde + Pyruvate <=> (2S,4S)-4-Hydroxy-2,3,4,5-tetrahydrodipicolinate + H2O (R10147, EC 4.3.3.7). Catalysed by 4-hydroxy-tetrahydrodipicolinate synthase: AEM38_09130.
4. (2S,4S)-4-Hydroxy-2,3,4,5-tetrahydrodipicolinate => 2,3,4,5-Tetrahydrodipicolinate. 2,3,4,5-Tetrahydrodipicolinate + NAD+ + H2O <=> (2S,4S)-4-Hydroxy-2,3,4,5-tetrahydrodipicolinate + NADH + H+ (R04198, EC 1.17.1.8). Catalysed by 4-hydroxy-tetrahydrodipicolinate reductase: AEM38_16170. Alternatively: 2,3,4,5-Tetrahydrodipicolinate + NADP+ + H2O <=> (2S,4S)-4-Hydroxy-2,3,4,5-tetrahydrodipicolinate + NADPH + H+ (R04199, EC 1.17.1.8). Catalysed by 4-hydroxy-tetrahydrodipicolinate reductase: AEM38_16170.
5. 2,3,4,5-Tetrahydrodipicolinate => N-Succinyl-2-L-amino-6-oxoheptanedioate. Succinyl-CoA + 2,3,4,5-Tetrahydrodipicolinate + H2O <=> CoA + N-Succinyl-2-L-amino-6-oxoheptanedioate (R04365, EC 2.3.1.117). Catalysed by 2,3,4,5-tetrahydropyridine-2,6-dicarboxylate N-succinyltransferase: AEM38_03610.
6. N-Succinyl-2-L-amino-6-oxoheptanedioate <=> N-Succinyl-LL-2,6-diaminoheptanedioate. N-Succinyl-LL-2,6-diaminoheptanedioate + 2-Oxoglutarate <=> N-Succinyl-2-L-amino-6-oxoheptanedioate + L-Glutamate (R04475, EC 2.6.1.17). Catalysed by acetylornithine/N-succinyldiaminopimelate aminotransferase: AEM38_02730; N-succinyldiaminopimelate aminotransferase: AEM38_15760.
7. N-Succinyl-LL-2,6-diaminoheptanedioate => LL-2,6-Diaminoheptanedioate. N-Succinyl-LL-2,6-diaminoheptanedioate + H2O <=> Succinate + LL-2,6-Diaminoheptanedioate (R02734, EC 3.5.1.18). Catalysed by succinyl-diaminopimelate desuccinylase: AEM38_03625.
8. LL-2,6-Diaminoheptanedioate <=> meso-2,6-Diaminoheptanedioate (R02735, EC 5.1.1.7). Catalysed by diaminopimelate epimerase: AEM38_03550.
9. meso-2,6-Diaminoheptanedioate => L-Lysine. meso-2,6-Diaminoheptanedioate <=> L-Lysine + CO2 (R00451, EC 4.1.1.20). Catalysed by diaminopimelate decarboxylase: AEM38_10845.

Further reactions:
- meso-2,6-Diaminoheptanedioate => UDP-N-acetylmuramoyl-L-alanyl-gamma-D-glutamyl-meso-2,6-diaminopimelate. ATP + UDP-N-acetylmuramoyl-L-alanyl-D-glutamate + meso-2,6-Diaminoheptanedioate <=> ADP + Orthophosphate + UDP-N-acetylmuramoyl-L-alanyl-gamma-D-glutamyl-meso-2,6-diaminopimelate (R02788, EC 6.3.2.13). Catalysed by UDP-N-acetylmuramoyl-L-alanyl-D-glutamate--2,6-diaminopimelate ligase: AEM38_02020.
- UDP-N-acetylmuramoyl-L-alanyl-gamma-D-glutamyl-meso-2,6-diaminopimelate => UDP-N-acetylmuramoyl-L-alanyl-D-glutamyl-6-carboxy-L-lysyl-D-alanyl-D-alanine. ATP + UDP-N-acetylmuramoyl-L-alanyl-gamma-D-glutamyl-meso-2,6-diaminopimelate + D-Alanyl-D-alanine <=> ADP + Orthophosphate + UDP-N-acetylmuramoyl-L-alanyl-D-glutamyl-6-carboxy-L-lysyl-D-alanyl-D-alanine (R04617, EC 6.3.2.10). Catalysed by UDP-N-acetylmuramoyl-tripeptide--D-alanyl-D-alanine ligase: AEM38_02025.
- L-Homoserine <=> L-Aspartate 4-semialdehyde. L-Homoserine + NAD+ <=> L-Aspartate 4-semialdehyde + NADH + H+ (R01773, EC 1.1.1.3). Catalysed by homoserine dehydrogenase: AEM38_07455.
- L-Homoserine <=> L-Aspartate 4-semialdehyde. L-Homoserine + NADP+ <=> L-Aspartate 4-semialdehyde + NADPH + H+ (R01775, EC 1.1.1.3). Catalysed by homoserine dehydrogenase: AEM38_07455.

This pathway is Lysine biosynthesis - Hyphomonadaceae bacterium UKL13-1.
KEGG pathway hbc00300
Class: Metabolism > Amino acid metabolism

Modules complete in this genome:
- Lysine biosynthesis, succinyl-DAP pathway, aspartate => lysine (M00016)
